A KEGG organism pathway
Organism: Cyclopterus lumpus (lumpfish) (Eukaryotes > Animals > Fishes > other Teleostei)
The steps and any description are KEGG's general ones. This genome's genes are matched to them by orthology.

Reactions
  (Glc)3 (GlcNAc)2 (Man)9 (PP-Dol)1 + Protein asparagine => Dolichyl diphosphate + (Glc)3 (GlcNAc)2 (Man)9 (Asn)1. Protein asparagine + G00008 <=> Dolichyl diphosphate + G00009 (R05976, EC 2.4.99.18). Catalysed by dolichyl-diphosphooligosaccharide---protein glycosyltransferase subunit 4: ost4 (117727675); dolichyl-diphosphooligosaccharide---protein glycosyltransferase: 117728032, 117738666; dolichyl-diphosphooligosaccharide---protein glycosyltransferase subunit 1 (ribophorin I): rpn1 (117731099); dolichyl-diphosphooligosaccharide---protein glycosyltransferase subunit 2 (ribophorin II): rpn2 (117730806); dolichyl-diphosphooligosaccharide---protein glycosyltransferase subunit DAD1/OST2: dad1 (117746175); dolichyl-diphosphooligosaccharide---protein glycosyltransferase subunit DDOST/WBP1: ddost (117733843); dolichyl-diphosphooligosaccharide---protein glycosyltransferase subunit MAGT1/TUSC3: tusc3 (117735967), 117737498; oligosaccharyltransferase complex subunit OSTC: ostc (117747713); transmembrane protein 258: tmem258 (117732815); dolichyl-diphosphooligosaccharide--protein glycosyltransferase subunit KCP2: krtcap2 (117745651).
  (GlcNAc)2 (Man)9 (Asn)1 => (GlcNAc)2 (Man)8 (Asn)1. H2O + G00011 <=> D-Mannose + G10694 (R06722, EC 3.2.1.209). Catalysed by endoplasmic reticulum Man9GlcNAc2 1,2-alpha-mannosidase: man1b1b (117736100), man1b1a (117740520).
  (GlcNAc)2 (Man)8 (Asn)1 => (GlcNAc)2 (Man)5 (Asn)1. G10694 + 3 H2O <=> G00012 + 3 D-Mannose (R12479, EC 3.2.1.113). Catalysed by mannosyl-oligosaccharide alpha-1,2-mannosidase: man1a1 (117727103), 117745312, man1a2 (117750111).
  (GlcNAc)2 (Man)5 (Asn)1 => (GlcNAc)3 (Man)5 (Asn)1. UDP-N-acetyl-D-glucosamine + G00012 <=> UDP + G00013 (R05983, EC 2.4.1.101). Catalysed by alpha-1,3-mannosyl-glycoprotein beta-1,2-N-acetylglucosaminyltransferase: mgat1a (117728295), mgat1b (117738864).
  (GlcNAc)3 (Man)5 (Asn)1 => (GlcNAc)3 (Man)3 (Asn)1. G00013 + 2 H2O <=> G00014 + 2 alpha-D-Mannose (R05984, EC 3.2.1.114). Catalysed by alpha-mannosidase II: man2a2 (117732108), man2a1 (117740498).
  (GlcNAc)3 (Man)3 (Asn)1 => (GlcNAc)4 (Man)3 (Asn)1. UDP-N-acetyl-D-glucosamine + G00014 <=> UDP + G00015 (R05985, EC 2.4.1.143). Catalysed by alpha-1,6-mannosyl-glycoprotein beta-1,2-N-acetylglucosaminyltransferase: si:ch73-91k6.2 (117727466), mgat2 (117727859).
  (GlcNAc)4 (Man)3 (Asn)1 => Core fucose. GDP-L-fucose + G00015 <=> GDP + Core fucose (R05988, EC 2.4.1.68). Catalysed by glycoprotein 6-alpha-L-fucosyltransferase: fut8b (117727530).
  Core fucose => (Gal)2 (GlcNAc)4 (LFuc)1 (Man)3 (Asn)1. 2 UDP-D-galactose + Core fucose <=> 2 UDP + G00017 (R05989, EC 2.4.1.38). Catalysed by beta-1,4-galactosyltransferase 1: b4galt1l (117737607), 117749567; beta-1,4-galactosyltransferase 2: b4galt2 (117746224); beta-1,4-galactosyltransferase 3: si:dkey-199f5.8 (117727962), b4galt3 (117733609).
  (GlcNAc)3 (Man)3 (Asn)1 => (GlcNAc)3 (LFuc)1 (Man)3 (Asn)1. GDP-L-fucose + G00014 <=> GDP + G10770 (R09319, EC 2.4.1.68). Catalysed by glycoprotein 6-alpha-L-fucosyltransferase: fut8b.
  (Gal)1 (GlcNAc)3 (LFuc)1 (Man)3 (Asn)1 => (Gal)1 (GlcNAc)2 (LFuc)1 (Man)3 (Asn)1. G13057 + H2O <=> N-Acetyl-D-glucosamine + G13058 (R09323, EC 3.2.1.52). Catalysed by hexosaminidase: hexd (117748923).
  UDP-N-acetyl-D-glucosamine + N-Acetyl-D-glucosaminyldiphosphodolichol <=> UDP + N,N'-Chitobiosyldiphosphodolichol (R05970, EC 2.4.1.141). Catalysed by beta-1,4-N-acetylglucosaminyltransferase: zgc:92907 (117737176), alg13 (117738599); beta-1,4-N-acetylglucosaminyltransferase: alg14 (117749748).
  GDP-D-mannose + G00003 <=> GDP + G00004 (R05973, EC 2.4.1.132). Catalysed by alpha-1,3/alpha-1,6-mannosyltransferase: alg2 (117745301).
  UDP-N-acetyl-D-glucosamine + G00015 <=> UDP + G00020 (R05987, EC 2.4.1.145). Catalysed by alpha-1,3-mannosylglycoprotein beta-1,4-N-acetylglucosaminyltransferase A/B: mgat4b (117737789), mgat4a (117750260).
  G00005 + GDP-D-mannose <=> G10526 + GDP (R06127, EC 2.4.1.131). Catalysed by alpha-1,2-mannosyltransferase: alg11 (117743694), 117750324.
  G10526 + GDP-D-mannose <=> G00006 + GDP (R06128, EC 2.4.1.131). Catalysed by alpha-1,2-mannosyltransferase: alg11, 117750324.
  GDP-D-mannose + G00004 <=> GDP + G00005 (R06238, EC 2.4.1.257). Catalysed by alpha-1,3/alpha-1,6-mannosyltransferase: alg2.
  Dolichyl phosphate D-mannose + G00006 <=> Dolichyl phosphate + G10595 (R06258, EC 2.4.1.258). Catalysed by alpha-1,3-mannosyltransferase: alg3 (117746734).
  Dolichyl phosphate D-mannose + G10596 <=> Dolichyl phosphate + G10597 (R06260, EC 2.4.1.260). Catalysed by alpha-1,6-mannosyltransferase: alg12 (117726310).
  Dolichyl phosphate D-mannose + G10597 <=> Dolichyl phosphate + G00007 (R06261, EC 2.4.1.261). Catalysed by alpha-1,2-mannosyltransferase: alg9 (117742410).

Interactions and regulation (reference wiring, genes placed by orthology)
  man1b1b/man1b1a is linked to man1a1/man1a2/117745312 [MAN1A_C] (relation type not given).
  man1a1/man1a2/117745312 [MAN1A_C] is linked to mgat1a/mgat1b (relation type not given).
  mgat1a/mgat1b is linked to man2a2/man2a1 (relation type not given).
  man2a2/man2a1 is linked to mgat2/si:ch73-91k6.2 (relation type not given).

Other genes on the map
  st3gal3a (117729527): N-acetyllactosaminide alpha-2,3-sialyltransferase (sialyltransferase 6) [K00781; EC 2.4.3.6]
  st3gal3b (117747122): N-acetyllactosaminide alpha-2,3-sialyltransferase (sialyltransferase 6) [K00781; EC 2.4.3.6]
  b4galnt4a (117732728): beta-1,4-N-acetylgalactosaminyltransferase 4 [K09657; EC 2.4.1.244]
  117728210: carbohydrate 4-sulfotransferase 8 [K09672; EC 2.8.2.-]
  hexa (117732341): beta-hexosaminidase subunit alpha [K12373; EC 3.2.1.52]
  117740801: beta-hexosaminidase subunit beta-like [K12373; EC 3.2.1.52]

The pathway described above: Various types of N-glycan biosynthesis - Cyclopterus lumpus (lumpfish)
KEGG pathway clum00513
Class: Metabolism > Glycan biosynthesis and metabolism

Modules complete in this genome
  N-glycosylation by oligosaccharyltransferase (M00072)
